A KEGG organism pathway
Organism: Salmo salar (Atlantic salmon) (Eukaryotes > Animals > Fishes > other Teleostei)
The steps and any description are KEGG's general ones. This genome's genes are matched to them by orthology.

Reaction sequence 1
Step 1: (6Z,9Z,12Z,15Z,18Z,21Z)-Tetracosahexaenoyl-CoA => (2E,6Z,9Z,12Z,15Z,18Z,21Z)-Tetracosaheptaenoyl-CoA. (6Z,9Z,12Z,15Z,18Z,21Z)-Tetracosahexaenoyl-CoA + Oxygen <=> (2E,6Z,9Z,12Z,15Z,18Z,21Z)-Tetracosaheptaenoyl-CoA + Hydrogen peroxide (R07934, EC 1.3.3.6). Catalysed by acyl-CoA oxidase: ACOX (100380782), acox3 (100306814).
Step 2: (2E,6Z,9Z,12Z,15Z,18Z,21Z)-Tetracosaheptaenoyl-CoA => (3R,6Z,9Z,12Z,15Z,18Z,21Z)-3-Hydroxytetracosahexaenoyl-CoA. (3R,6Z,9Z,12Z,15Z,18Z,21Z)-3-Hydroxytetracosahexaenoyl-CoA <=> (2E,6Z,9Z,12Z,15Z,18Z,21Z)-Tetracosaheptaenoyl-CoA + H2O (R07935, EC 4.2.1.119). Catalysed by (3R)-3-hydroxyacyl-CoA dehydrogenase / 3a,7a,12a-trihydroxy-5b-cholest-24-enoyl-CoA hydratase / enoyl-CoA hydratase 2: hsd17b4 (106585849).
Step 3: (3R,6Z,9Z,12Z,15Z,18Z,21Z)-3-Hydroxytetracosahexaenoyl-CoA => (6Z,9Z,12Z,15Z,18Z,21Z)-3-Oxotetracosahexaenoyl-CoA. (3R,6Z,9Z,12Z,15Z,18Z,21Z)-3-Hydroxytetracosahexaenoyl-CoA + NAD+ <=> (6Z,9Z,12Z,15Z,18Z,21Z)-3-Oxotetracosahexaenoyl-CoA + NADH + H+ (R07936, EC 1.1.1.-). Catalysed by (3R)-3-hydroxyacyl-CoA dehydrogenase / 3a,7a,12a-trihydroxy-5b-cholest-24-enoyl-CoA hydratase / enoyl-CoA hydratase 2: hsd17b4.
Step 4: (6Z,9Z,12Z,15Z,18Z,21Z)-3-Oxotetracosahexaenoyl-CoA => (4Z,7Z,10Z,13Z,16Z,19Z)-Docosahexaenoyl-CoA. (4Z,7Z,10Z,13Z,16Z,19Z)-Docosahexaenoyl-CoA + Acetyl-CoA <=> CoA + (6Z,9Z,12Z,15Z,18Z,21Z)-3-Oxotetracosahexaenoyl-CoA (R07937, EC 2.3.1.16, 2.3.1.176). Catalysed by acetyl-CoA acyltransferase 1: acaa1 (106579756); sterol carrier protein 2: scp2a (106569705).
Step 5: New starting compound: (6Z,9Z,12Z,15Z,18Z)-Tetracosapentaenoyl-CoA => (2E,6Z,9Z,12Z,15Z,18Z)-Tetracosahexaenoyl-CoA. (6Z,9Z,12Z,15Z,18Z)-Tetracosapentaenoyl-CoA + Oxygen <=> (2E,6Z,9Z,12Z,15Z,18Z)-Tetracosahexaenoyl-CoA + Hydrogen peroxide (R07950, EC 1.3.3.6). Catalysed by acyl-CoA oxidase: ACOX, acox3.
Step 6: (2E,6Z,9Z,12Z,15Z,18Z)-Tetracosahexaenoyl-CoA => (3R,6Z,9Z,12Z,15Z,18Z)-3-Hydroxytetracosapentaenoyl-CoA. (3R,6Z,9Z,12Z,15Z,18Z)-3-Hydroxytetracosapentaenoyl-CoA <=> (2E,6Z,9Z,12Z,15Z,18Z)-Tetracosahexaenoyl-CoA + H2O (R07951, EC 4.2.1.119). Catalysed by (3R)-3-hydroxyacyl-CoA dehydrogenase / 3a,7a,12a-trihydroxy-5b-cholest-24-enoyl-CoA hydratase / enoyl-CoA hydratase 2: hsd17b4.
Step 7: (3R,6Z,9Z,12Z,15Z,18Z)-3-Hydroxytetracosapentaenoyl-CoA => (6Z,9Z,12Z,15Z,18Z)-3-Oxotetracosapentaenoyl-CoA. (3R,6Z,9Z,12Z,15Z,18Z)-3-Hydroxytetracosapentaenoyl-CoA + NAD+ <=> (6Z,9Z,12Z,15Z,18Z)-3-Oxotetracosapentaenoyl-CoA + NADH + H+ (R07952, EC 1.1.1.-). Catalysed by (3R)-3-hydroxyacyl-CoA dehydrogenase / 3a,7a,12a-trihydroxy-5b-cholest-24-enoyl-CoA hydratase / enoyl-CoA hydratase 2: hsd17b4.
Step 8: (6Z,9Z,12Z,15Z,18Z)-3-Oxotetracosapentaenoyl-CoA => (4Z,7Z,10Z,13Z,16Z)-Docosapentaenoyl-CoA. (4Z,7Z,10Z,13Z,16Z)-Docosapentaenoyl-CoA + Acetyl-CoA <=> CoA + (6Z,9Z,12Z,15Z,18Z)-3-Oxotetracosapentaenoyl-CoA (R07953, EC 2.3.1.16, 2.3.1.176). Catalysed by acetyl-CoA acyltransferase 1: acaa1; sterol carrier protein 2: scp2a.

Further reactions
* (4Z,7Z,10Z,13Z,16Z,19Z)-Docosahexaenoyl-CoA => (4Z,7Z,10Z,13Z,16Z,19Z)-Docosahexaenoic acid. (4Z,7Z,10Z,13Z,16Z,19Z)-Docosahexaenoyl-CoA + H2O <=> CoA + (4Z,7Z,10Z,13Z,16Z,19Z)-Docosahexaenoic acid (R08180, EC 3.1.2.2). Catalysed by acyl-coenzyme A thioesterase 1/2/4: 106601160, 106608160, 106607018, 106571092, 106565402, 106576041, 106576042, 106571059, acot5 (100194827), 106584566, 106584569.
* Palmitoyl-CoA => Hexadecanoic acid. Palmitoyl-CoA + H2O <=> CoA + Hexadecanoic acid (R01274, EC 3.1.2.2). Catalysed by acyl-coenzyme A thioesterase 1/2/4: 106601160, 106608160, 106607018, 106571092, 106565402, 106576041, 106576042, 106571059, acot5, 106584566, 106584569; acyl-coenzyme A thioesterase 7: acot7 (106572204).
* Palmitoyl-CoA => 3-Oxostearoyl-CoA + CO2 + CoA. Malonyl-CoA + Palmitoyl-CoA <=> 3-Oxostearoyl-CoA + CoA + CO2 (R07758, EC 2.3.1.199). Catalysed by elongation of very long chain fatty acids protein 6: 106606039, elovl6 (106604515), elovl6 (106611586), 106579283, 106589262.
* 3-Oxostearoyl-CoA + NADPH + H+ => NADP+ + 3-Hydroxyoctadecanoyl-CoA. 3-Oxostearoyl-CoA + NADPH + H+ <=> 3-Hydroxyoctadecanoyl-CoA + NADP+ (R07759, EC 1.1.1.330). Catalysed by 17beta-estradiol 17-dehydrogenase / very-long-chain 3-oxoacyl-CoA reductase: 106603577, 106603598, 106562710, hsd17b12a (106561091), hsd17b12b (100196617).
* 3-Hydroxyoctadecanoyl-CoA => (2E)-Octadecenoyl-CoA. 3-Hydroxyoctadecanoyl-CoA <=> (2E)-Octadecenoyl-CoA + H2O (R07760, EC 4.2.1.134). Catalysed by very-long-chain (3R)-3-hydroxyacyl-CoA dehydratase: 106562668, 106578705, hacd4 (106577593), 106590135, hacd3 (100286513), 106587973, hacd2 (106582347), phs1 (100196500).
* NADPH + H+ + (2E)-Octadecenoyl-CoA => Stearoyl-CoA. (2E)-Octadecenoyl-CoA + NADPH + H+ <=> Stearoyl-CoA + NADP+ (R07761, EC 1.3.1.93). Catalysed by very-long-chain enoyl-CoA reductase: tecrl2b (106569794), 106590656, tecrb (106564267).
* Stearoyl-CoA => Oleoyl-CoA. Stearoyl-CoA + 2 Ferrocytochrome b5 + Oxygen + 2 H+ <=> Oleoyl-CoA + 2 Ferricytochrome b5 + 2 H2O (R02222, EC 1.14.19.1). Catalysed by stearoyl-CoA desaturase (Delta-9 desaturase): 106562327, 106608500, 106568335, scdb (106577210), 106577394, acod (100194951), 106597856.
* Oleoyl-CoA => (9Z)-Octadecenoic acid. Oleoyl-CoA + H2O <=> CoA + (9Z)-Octadecenoic acid (R08176, EC 3.1.2.2). Catalysed by acyl-coenzyme A thioesterase 1/2/4: 106601160, 106608160, 106607018, 106571092, 106565402, 106576041, 106576042, 106571059, acot5, 106584566, 106584569; acyl-coenzyme A thioesterase 7: acot7.
* Linoleoyl-CoA => gamma-Linolenoyl-CoA. Linoleoyl-CoA + 2 Ferrocytochrome b5 + Oxygen + 2 H+ <=> gamma-Linolenoyl-CoA + 2 Ferricytochrome b5 + 2 H2O (R03814, EC 1.14.19.3). Catalysed by acyl-CoA 6-desaturase (Delta-6 desaturase): fadsd6 (100136441), d6fadc (100329172), d6fad_b (100337624), fadsd5 (100136383), D6fad_b (106584797).
* gamma-Linolenoyl-CoA => (6Z,9Z,12Z)-Octadecatrienoic acid. gamma-Linolenoyl-CoA + H2O <=> CoA + (6Z,9Z,12Z)-Octadecatrienoic acid (R08181, EC 3.1.2.2). Catalysed by acyl-coenzyme A thioesterase 1/2/4: 106601160, 106608160, 106607018, 106571092, 106565402, 106576041, 106576042, 106571059, acot5, 106584566, 106584569; acyl-coenzyme A thioesterase 7: acot7.
* Linoleoyl-CoA => Linoleate. Linoleoyl-CoA + H2O <=> CoA + Linoleate (R08177, EC 3.1.2.2). Catalysed by acyl-coenzyme A thioesterase 1/2/4: 106601160, 106608160, 106607018, 106571092, 106565402, 106576041, 106576042, 106571059, acot5, 106584566, 106584569; acyl-coenzyme A thioesterase 7: acot7.
* (9Z,12Z,15Z)-Octadecatrienoyl-CoA => (6Z,9Z,12Z,15Z)-Octadecatetraenoyl-CoA. (9Z,12Z,15Z)-Octadecatrienoyl-CoA + 2 Ferrocytochrome b5 + Oxygen + 2 H+ <=> (6Z,9Z,12Z,15Z)-Octadecatetraenoyl-CoA + 2 Ferricytochrome b5 + 2 H2O (R07933, EC 1.14.19.3). Catalysed by acyl-CoA 6-desaturase (Delta-6 desaturase): fadsd6, d6fadc, d6fad_b, fadsd5, D6fad_b.
* (9Z,12Z,15Z)-Octadecatrienoyl-CoA => (9Z,12Z,15Z)-Octadecatrienoic acid. (9Z,12Z,15Z)-Octadecatrienoyl-CoA + H2O <=> CoA + (9Z,12Z,15Z)-Octadecatrienoic acid (R08178, EC 3.1.2.2). Catalysed by acyl-coenzyme A thioesterase 1/2/4: 106601160, 106608160, 106607018, 106571092, 106565402, 106576041, 106576042, 106571059, acot5, 106584566, 106584569; acyl-coenzyme A thioesterase 7: acot7.
* Oleoyl-CoA => (6Z,9Z)-Octadecadienoyl-CoA. Oleoyl-CoA + 2 Ferrocytochrome b5 + Oxygen + 2 H+ <=> (6Z,9Z)-Octadecadienoyl-CoA + 2 Ferricytochrome b5 + 2 H2O (R12167, EC 1.14.19.3). Catalysed by acyl-CoA 6-desaturase (Delta-6 desaturase): fadsd6, d6fadc, d6fad_b, fadsd5, D6fad_b.
* Stearoyl-CoA => Octadecanoic acid. Stearoyl-CoA + H2O <=> CoA + Octadecanoic acid (R08174, EC 3.1.2.2). Catalysed by acyl-coenzyme A thioesterase 1/2/4: 106601160, 106608160, 106607018, 106571092, 106565402, 106576041, 106576042, 106571059, acot5, 106584566, 106584569; acyl-coenzyme A thioesterase 7: acot7.
* Eicosanoyl-CoA => Icosanoic acid. Eicosanoyl-CoA + H2O <=> CoA + Icosanoic acid (R08175, EC 3.1.2.2). Catalysed by acyl-coenzyme A thioesterase 1/2/4: 106601160, 106608160, 106607018, 106571092, 106565402, 106576041, 106576042, 106571059, acot5, 106584566, 106584569.
* (9Z,12Z,15Z,18Z,21Z)-Tetracosapentaenoyl-CoA => (6Z,9Z,12Z,15Z,18Z,21Z)-Tetracosahexaenoyl-CoA. (9Z,12Z,15Z,18Z,21Z)-Tetracosapentaenoyl-CoA + 2 Ferrocytochrome b5 + Oxygen + 2 H+ <=> (6Z,9Z,12Z,15Z,18Z,21Z)-Tetracosahexaenoyl-CoA + 2 Ferricytochrome b5 + 2 H2O (R11110, EC 1.14.19.3). Catalysed by acyl-CoA 6-desaturase (Delta-6 desaturase): fadsd6, d6fadc, d6fad_b, fadsd5, D6fad_b.
* (9Z,12Z,15Z,18Z)-Tetracosatetraenoyl-CoA => (6Z,9Z,12Z,15Z,18Z)-Tetracosapentaenoyl-CoA. (9Z,12Z,15Z,18Z)-Tetracosatetraenoyl-CoA + 2 Ferrocytochrome b5 + Oxygen + 2 H+ <=> (6Z,9Z,12Z,15Z,18Z)-Tetracosapentaenoyl-CoA + 2 Ferricytochrome b5 + 2 H2O (R11111, EC 1.14.19.3). Catalysed by acyl-CoA 6-desaturase (Delta-6 desaturase): fadsd6, d6fadc, d6fad_b, fadsd5, D6fad_b.
* Icosenoyl-CoA => (8Z,11Z)-Icosadienoyl-CoA. Icosenoyl-CoA + 2 Ferrocytochrome b5 + Oxygen + 2 H+ <=> (8Z,11Z)-Icosadienoyl-CoA + 2 Ferricytochrome b5 + 2 H2O (R12168, EC 1.14.19.3). Catalysed by acyl-CoA 6-desaturase (Delta-6 desaturase): fadsd6, d6fadc, d6fad_b, fadsd5, D6fad_b.
* (11Z,14Z,17Z)-Icosatrienoyl-CoA => (8Z,11Z,14Z,17Z)-Icosatetraenoyl-CoA. (11Z,14Z,17Z)-Icosatrienoyl-CoA + 2 Ferrocytochrome b5 + Oxygen + 2 H+ <=> (8Z,11Z,14Z,17Z)-Icosatetraenoyl-CoA + 2 Ferricytochrome b5 + 2 H2O (R12170, EC 1.14.19.3). Catalysed by acyl-CoA 6-desaturase (Delta-6 desaturase): fadsd6, d6fadc, d6fad_b, fadsd5, D6fad_b.
* (5Z,8Z,11Z,14Z,17Z)-Icosapentaenoyl-CoA => (5Z,8Z,11Z,14Z,17Z)-Icosapentaenoic acid. (5Z,8Z,11Z,14Z,17Z)-Icosapentaenoyl-CoA + H2O <=> CoA + (5Z,8Z,11Z,14Z,17Z)-Icosapentaenoic acid (R08179, EC 3.1.2.2). Catalysed by acyl-coenzyme A thioesterase 1/2/4: 106601160, 106608160, 106607018, 106571092, 106565402, 106576041, 106576042, 106571059, acot5, 106584566, 106584569.
* (11Z,14Z)-Icosadienoyl-CoA => 8,11,14-Eicosatrienoyl-CoA. (11Z,14Z)-Icosadienoyl-CoA + 2 Ferrocytochrome b5 + Oxygen + 2 H+ <=> 8,11,14-Eicosatrienoyl-CoA + 2 Ferricytochrome b5 + 2 H2O (R12171, EC 1.14.19.3). Catalysed by acyl-CoA 6-desaturase (Delta-6 desaturase): fadsd6, d6fadc, d6fad_b, fadsd5, D6fad_b.
* 8,11,14-Eicosatrienoyl-CoA => Dihomo-gamma-linolenate. 8,11,14-Eicosatrienoyl-CoA + H2O <=> CoA + Dihomo-gamma-linolenate (R08182, EC 3.1.2.2). Catalysed by acyl-coenzyme A thioesterase 1/2/4: 106601160, 106608160, 106607018, 106571092, 106565402, 106576041, 106576042, 106571059, acot5, 106584566, 106584569.
* Arachidonyl-CoA => Arachidonate. Arachidonyl-CoA + H2O <=> CoA + Arachidonate (R08183, EC 3.1.2.2). Catalysed by acyl-coenzyme A thioesterase 1/2/4: 106601160, 106608160, 106607018, 106571092, 106565402, 106576041, 106576042, 106571059, acot5, 106584566, 106584569.
* Palmitoyl-CoA => Sapienoyl-CoA. Palmitoyl-CoA + 2 Ferrocytochrome b5 + Oxygen + 2 H+ <=> Sapienoyl-CoA + 2 Ferricytochrome b5 + 2 H2O (R12172, EC 1.14.19.3). Catalysed by acyl-CoA 6-desaturase (Delta-6 desaturase): fadsd6, d6fadc, d6fad_b, fadsd5, D6fad_b.
* Palmitoyl-CoA => Palmitoleoyl-CoA. Palmitoyl-CoA + 2 Ferrocytochrome b5 + Oxygen + 2 H+ <=> Palmitoleoyl-CoA + 2 Ferricytochrome b5 + 2 H2O (R12173, EC 1.14.19.1). Catalysed by stearoyl-CoA desaturase (Delta-9 desaturase): 106562327, 106608500, 106568335, scdb, 106577394, acod, 106597856.

Other genes on the map
* 106599266: elongation of very long chain fatty acids protein 1-like [K10247; EC 2.3.1.199]
* 106569200: elongation of very long chain fatty acids protein 1-like [K10247; EC 2.3.1.199]
* elov7 (100195361): Elongation of very long chain fatty acids protein 7 [K10247; EC 2.3.1.199]
* elovl1b (100286454): Elongation of very long chain fatty acids protein 1 [K10247; EC 2.3.1.199]
* elovl2 (100192341): ELOVL fatty acid elongase 2 [K10205; EC 2.3.1.199]
* 106606161: elongation of very long chain fatty acids protein 4-like [K10249; EC 2.3.1.199]
* elovl8a (106569295): elongation of very long chain fatty acids protein 4-like [K10249; EC 2.3.1.199]
* 106571493: elongation of very long chain fatty acids protein 4-like [K10249; EC 2.3.1.199]
* 106574012: elongation of very long chain fatty acids protein 4-like [K10249; EC 2.3.1.199]
* 106613536: elongation of very long chain fatty acids protein 4-like [K10249; EC 2.3.1.199]
* 106597646: elongation of very long chain fatty acids protein 4-like [K10249; EC 2.3.1.199]
* 106597446: elongation of very long chain fatty acids protein 4-like [K10249; EC 2.3.1.199]
* elovl4 (100500788): elongation of very long chain fatty acids-like 4 [K10249; EC 2.3.1.199]
* elvol5a (100136433): polyunsaturated fatty acid elongase [K10244; EC 2.3.1.199]
* elovl5 (100192340): polyunsaturated fatty acid elongase elovl5b [K10244; EC 2.3.1.199]
* 106571348: elongation of very long chain fatty acids protein 7-like [K10250; EC 2.3.1.199]
* 106580590: elongation of very long chain fatty acids protein 7-like [K10250; EC 2.3.1.199]
* 106585161: elongation of very long chain fatty acids protein 7-like [K10250; EC 2.3.1.199]
* 106584567: acyl-coenzyme A thioesterase 4-like [K00659; EC 2.3.1.65, 3.1.2.27, 3.1.2.2]
* 106609489: bile acid-CoA:amino acid N-acyltransferase-like [K00659; EC 2.3.1.65, 3.1.2.27, 3.1.2.2]

Compounds on the reference map, across all species
Palmitoyl-CoA; Arachidonate; Hexadecanoic acid; Stearoyl-CoA; Oleoyl-CoA; (9Z)-Octadecenoic acid; Oleoyl-[acyl-carrier protein]; Octadecanoic acid; Linoleate; Eicosanoyl-CoA; Linoleoyl-CoA; Arachidonyl-CoA; gamma-Linolenoyl-CoA; Dihomo-gamma-linolenate; 8,11,14-Eicosatrienoyl-CoA; Octadecanoyl-[acyl-carrier protein]; Hexadecanoyl-[acp]; Icosanoic acid; (6Z,9Z,12Z)-Octadecatrienoic acid; (9Z,12Z,15Z)-Octadecatrienoic acid; (5Z,8Z,11Z,14Z,17Z)-Icosapentaenoic acid; (4Z,7Z,10Z,13Z,16Z,19Z)-Docosahexaenoic acid; Docosanoic acid; Erucic acid; Tetracosanoic acid; (15Z)-Tetracosenoic acid; Linoleoyl-[acyl-carrier protein]; alpha-Linolenoyl-ACP; (9Z,12Z,15Z)-Octadecatrienoyl-CoA; (6Z,9Z,12Z,15Z)-Octadecatetraenoyl-CoA; (8Z,11Z,14Z,17Z)-Icosatetraenoyl-CoA; (5Z,8Z,11Z,14Z,17Z)-Icosapentaenoyl-CoA; (7Z,10Z,13Z,16Z,19Z)-Docosapentaenoyl-CoA; (9Z,12Z,15Z,18Z,21Z)-Tetracosapentaenoyl-CoA; (6Z,9Z,12Z,15Z,18Z,21Z)-Tetracosahexaenoyl-CoA; (4Z,7Z,10Z,13Z,16Z,19Z)-Docosahexaenoyl-CoA; (7Z,10Z,13Z,16Z)-Docosatetraenoyl-CoA; (9Z,12Z,15Z,18Z)-Tetracosatetraenoyl-CoA; (6Z,9Z,12Z,15Z,18Z)-Tetracosapentaenoyl-CoA; (4Z,7Z,10Z,13Z,16Z)-Docosapentaenoyl-CoA; (11Z,14Z,17Z)-Icosatrienoyl-CoA; (11Z,14Z)-Icosadienoyl-CoA; (7Z,10Z,13Z,16Z,19Z)-Docosapentaenoic acid; Icosatrienoic acid; Icosadienoic acid; Icosenoic acid; Adrenic acid; Docosanoyl-CoA; Tetracosanoyl-CoA; Icosenoyl-CoA; Docosenoyl-CoA; Tetracosenoyl-CoA; (13Z,16Z)-Docosadienoic acid; (13Z,16Z)-Docosadienoyl-CoA; Ximenoyl-CoA; Palmitoleoyl-CoA; Cerotoyl-CoA; Montanoyl-CoA; (6Z,9Z)-Octadecadienoyl-CoA; (8Z,11Z)-Icosadienoyl-CoA; (5Z,8Z,11Z)-Icosatrienoyl-CoA; (7Z,10Z,13Z)-Docosatrienoyl-CoA; Sapienoyl-CoA; cis-Vaccenoyl-CoA; Paullinoyl-CoA; (11Z,14Z,17Z,20Z,23Z)-Hexacosapentaenoyl-CoA; (13Z,16Z,19Z,22Z,25Z)-Octacosapentaenoyl-CoA; (8Z,11Z,14Z,17Z,20Z,23Z)-Hexacosahexaenoyl-CoA; (10Z,13Z,16Z,19Z,22Z,25Z)-Octacosahexaenoyl-CoA; (11Z,14Z,17Z,20Z)-Hexacosatetraenoyl-CoA; (13Z,16Z,19Z,22Z)-Octacosatetraenoyl-CoA; (8Z,11Z,14Z,17Z,20Z)-Hexacosapentaenoyl-CoA; (10Z,13Z,16Z,19Z,22Z)-Octacosapentaenoyl-CoA; (6Z,9Z)-Hexadecadienoyl-CoA

The pathway described above: Biosynthesis of unsaturated fatty acids - Salmo salar (Atlantic salmon)
KEGG pathway sasa01040
Class: Metabolism > Lipid metabolism

Modules complete in this genome
* Fatty acid elongation in endoplasmic reticulum (M00415)
* beta-Oxidation, peroxisome, VLCFA (M00861)
